Organism: Brucella neotomae 5K33. Proteins placed by automatic annotation (unreviewed entries).

Member: lipid IVA 3-deoxy-D-manno-octulosonic acid transferase (EC 2.4.99.12). Genes: BANG_02727 (A0A7U8PW00)
  lipid IVA (E. coli) + CMP-3-deoxy-beta-D-manno-octulosonate = alpha-Kdo-(2->6)-lipid IVA (E. coli) + CMP + H(+) [RHEA:28066]

Pathway: LPS core biosynthesis (bacterial outer membrane biogenesis) in Brucella neotomae 5K33.
